Vesicle trafficking > post-Golgi trafficking > vacuolar protein sorting > storage vacuole sorting receptor (RMR)
Eragrostis curvula, MapMan bin assignment (PLAZA 5.0)

Identifier: 22.3.3.2
Parent bin: Vesicle trafficking > post-Golgi trafficking > vacuolar protein sorting

Genes assigned to this bin (2):
- EJB05_40283
- EJB05_40383
